Organism: Marchantia polymorpha
Source: MapMan bin assignment (MapMan store resource 538)

Genes assigned to this bin (1):
- mapoly0061s0093

MapMan bin: Cell wall organisation > Casparian strip formation > SCHENGEN (SGN) signal transduction chain > peptide sulfotransferase (SGN2)
Identifier: 21.10.1.2
Parent bin: Cell wall organisation > Casparian strip formation > SCHENGEN (SGN) signal transduction chain
